One subsystem of Gut microbiome atlas model msp_1700, a genome-scale metabolic model of unclassified Erysipelatoclostridium (metagenomic species pangenome msp_1700): 3 reactions.
The model file names no subsystems; reactions are grouped by the subsystem or pathway that their identifiers have in BiGG, VMH, KEGG or MetaCyc, so a group may be only a fragment of its pathway.

1. L-Alanine racemase, EC 5.1.1.1
   L-Alanine <-> D-Alanine  (cytosol)

2. D-Alanine:2-oxoglutarate aminotransferase, EC 2.6.1.21
   2-Oxoglutarate + D-Alanine <-> Pyruvate + D-Glutamate  (cytosol)

3. D-AlanineD-Alanine ligase (ADP-forming), EC 6.3.2.4
   ATP + 2 D-Alanine -> ADP + Phosphate + H+ + Ala-Ala  (cytosol)

Subsystem: D-Alanine metabolism